thioredoxin pathway

Organism: Manihot esculenta
Source: CassavaCyc table of unknown date (computationally predicted pathway/genome database)

Identifier: THIOREDOX-PWY
Pathway class: Reductant Biosynthesis
Evidence in the reference record: experimental

Summary (from the reference record of this pathway):
General background: Thioredoxins are ubiquitous small proteins, i.e. thiol:disulfide oxidoreductases, which contain a reactive disulfide bridge. Therefore reduced thioredoxins have the ability to regulate a vast number of physiological functions by reducing disulfide bridges on target proteins. The so oxidized thiredoxins are then reduced back by thioredoxin reductases; the cyclic process referred to as thioredoxin system [PMID 15012197]. Thioredoxins are found in different cellular components such as cytosol (TRXh), mitochondria and chloroplasts (TRXm, f, x and y). Those thioredoxins are reduced by different electron donor systems; the chloroplastic thioredoxins using ferredoxin and the cytosolic/mitochondrial thioredoxins NADPH as electron source [PMID 15642341]. About the pathway: Two genes (NTRA, NTRB) encoding cytosolic and mitochondrial isoforms of thioredoxin disulfide reductase have been identified and partially characterized in Arabidopsis thaliana [PMID 8308900]. Using knock-out mutants of Arabidopsis the two genes have been shown to both express two splice variants each, encoding for cytosolic and mitochondrial isoforms. The results indicate that NTRA codes mainly for the cytosolic isoform and NTRB represents the major mitochondrial form [PMID 8308900] [PMID 15642341]. Recently a third isoform NTRC has been identified in rice which counterpart in Arabidopsis thaliana appears to be involved in plant protection against oxidative stress [PMID 15292215].

Reaction steps:
1. an oxidized thioredoxin + NADPH + H+ => a reduced thioredoxin + NADP+ (EC 1.8.1.9; THIOREDOXIN-REDUCT-NADPH-RXN)
   enzyme: thioredoxin reductase, encoded by Manes.01G141700, Manes.01G157600, Manes.01G214700, Manes.01G214800, Manes.01G215000, Manes.01G215100, Manes.03G192100, Manes.04G095400, Manes.04G117000, Manes.05G066700, Manes.05G066900, Manes.05G067000, Manes.06G000500, Manes.06G106400, Manes.08G051700, Manes.09G020100, Manes.09G020200, Manes.10G049200, Manes.11G083800, Manes.12G007000, Manes.13G007200, Manes.13G042100, Manes.13G141400, Manes.14G063900, Manes.15G015500, Manes.15G015600, Manes.15G124000, Manes.15G166800, Manes.16G032700, Manes.17G050200
   follows step 2
2. a reduced thioredoxin + an oxidized electron carrier => an oxidized thioredoxin + a reduced two electron carrier (THIOREDOXIN-RXN)
   no enzyme is linked to this step in the database

Genes (30): Manes.01G141700, Manes.01G157600, Manes.01G214700, Manes.01G214800, Manes.01G215000, Manes.01G215100, Manes.03G192100, Manes.04G095400, Manes.04G117000, Manes.05G066700, Manes.05G066900, Manes.05G067000, Manes.06G000500, Manes.06G106400, Manes.08G051700, Manes.09G020100, Manes.09G020200, Manes.10G049200, Manes.11G083800, Manes.12G007000, Manes.13G007200, Manes.13G042100, Manes.13G141400, Manes.14G063900, Manes.15G015500, Manes.15G015600, Manes.15G124000, Manes.15G166800, Manes.16G032700, Manes.17G050200
